Tight junction - Buteo buteo (common buzzard)
KEGG pathway bbut04530
Organism: Buteo buteo (common buzzard) (Eukaryotes > Animals > Birds > Accipitriformes)
Derived from the reference map by orthology, which does not show that the pathway is active here.
Only part of this genome's gene assignments is listed here.
Class: Cellular Processes > Cellular community - eukaryotes

Tight junctions (TJs) are essential for establishing a selectively permeable barrier to diffusion through the paracellular space between neighboring cells. TJs are composed of at least three types of transmembrane protein -occludin, claudin and junctional adhesion molecules (JAMs)- and a cytoplasmic 'plaque' consisting of many different proteins that form large complexes. These are proposed to be involved in junction assembly, barrier regulation, cell polarity, gene transcription, and other pathways.

## Interactions and regulation (reference wiring, genes placed by orthology)
- CDC42 activates PARD6B/PARD6G/PARD6A.
- PARD6B/PARD6G/PARD6A binds PALS1 and PRKCI/PRKCZ.
- PRKCI/PRKCZ binds AMOT/AMOTL2/AMOTL1.
- PRKCI/PRKCZ activates PARD3 and LLGL2/LLGL1 by phosphorylation.
- AMOT/AMOTL2/AMOTL1 inhibits ARHGAP17.
- ARHGAP17 inhibits CDC42 and RAC1.
- PARD3 inhibits TIAM1.
- TIAM1 activates RAC1.
- LLGL2/LLGL1 binds DLG1 and SCRIB.
- PALS1 binds MPP4, PATJ and MPDZ.
- PATJ binds AMOT/AMOTL2/AMOTL1.
- MPDZ binds AMOT/AMOTL2/AMOTL1.
- PPP2CB group (PPP2CB, PPP2CA, PPP2R1A, PPP2R2D, PPP2R2C, PPP2R2A, PPP2R2B) inhibits PRKCI/PRKCZ by dephosphorylation.
- NF2/142033030 [NF2] inhibits AMOT/AMOTL2/AMOTL1.
- CLDN19 group (CLDN19, CLDN1, CLDN11, CLDN16, CLDN18, CLDN3, CLDN14, CLDN25, CLDN20, CLDN23, CLDN5, CLDN7, CLDN10, CLDN12, CLDN2, CLDN34, 142031010 [CLDN], 142032824 [CLDN], 142033398 [CLDN], 142033399 [CLDN], 142034022 [CLDN], 142034023 [CLDN], 142037369 [CLDN], 142037784 [CLDN]) binds CLDN19 group.
- CLDN19 group binds TJP3 and PARD3.
- TJP3 binds PATJ.
- OCLN binds OCLN.
- OCLN binds PARD3.
- F11R/JAM2/JAM3 binds F11R/JAM2/JAM3.
- F11R/JAM2/JAM3 binds PARD3.
- TJAP1 binds DLG3.
- CGN activates GATA4.
- GATA4 induces expression of CLDN19 group.
- RHOA activates GATA4.
- NEDD4/NEDD4L ubiquitinates DLG3.
- MARVELD3/142042347 [MARVELD3] binds MARVELD3/142042347 [MARVELD3].
- CFTR binds NHERF1.
- NHERF1 binds EZR/RDX/MSN.
- EZR/RDX/MSN binds ACTG1/ACTB/142039227 [ACTB_G1].
- MAPK8/MAPK9/142033781 [JNK] activates JUN by phosphorylation.
- The complex of CDK4 + SYMPK + YBX3 binds CDK4.
- The complex of CDK4 + SYMPK + YBX3 activates CCND1.
- The complex of CDK4 + SYMPK + YBX3 induces expression of PCNA.
- The complex of CDK4 + SYMPK + YBX3 represses expression of ERBB2 and RUNX1.
- Calcium cation activates MAP3K5.
- MAP3K5 activates MAP2K7.
- MAP2K7 activates MAPK8/MAPK9/142033781 [JNK].
- MAPK8/MAPK9/142033781 [JNK] activates SRC.
- SRC activates OCLN by phosphorylation.
- PRKCE activates EZR/RDX/MSN by phosphorylation.
- PPP2CB group inhibits OCLN by dephosphorylation.
- CTTN/142029644 [CTTN] binds ACTR2 group (ACTR2, ACTR3, ACTR3B, ARPC5, ARPC5L, ARPC4, ARPC3, ARPC1A, ARPC1B, ARPC2), ACTG1/ACTB/142039227 [ACTB_G1] and WHAMM/WAS.
- CGN binds ARHGEF18.
- ARHGEF18 activates RHOA.
- ARHGEF18 binds PATJ.
- RHOA activates ROCK1/ROCK2.
- ROCK1/ROCK2 activates MYL2.
- The complex of ACTR2 group + ACTG1/ACTB/142039227 [ACTB_G1] + WHAMM/WAS binds ACTR2 group.
- PARD3 activates PATJ.
- RAB13 inhibits PRKACB/142029950 [PKA].
- PRKACB/142029950 [PKA] activates VASP by phosphorylation.
- IGSF5 binds IGSF5.
- IGSF5 binds MAGI1.
- MAGI1 binds SYNPO and ACTN4/ACTN1.
- PRKCI/PRKCZ binds PARD6B/PARD6G/PARD6A.
- PRKCI/PRKCZ activates STK11 by phosphorylation.
- STK11 activates PRKAA1 group (PRKAA1, PRKAA2, PRKAB2, PRKAB1, PRKAG3, PRKAG2, PRKAG1) by phosphorylation.
- STK11 activates ARHGEF18.
- PRKAA1 group indirectly activates MYL2 by phosphorylation.
- MYL2 activates MYH10 group (MYH10, MYH9, MYH11, MYL6, MYL9, MYL12B, 142028963 [MYL12]).
- ACTG1/ACTB/142039227 [ACTB_G1] binds SYNPO and ACTN4/ACTN1.
- MARVELD2 binds MARVELD2.
- MARVELD2 binds TUBA1B group (TUBA1B, 142029696 [TUBA], 142030463 [TUBA], 142031344 [TUBA], 142031345 [TUBA], 142032507 [TUBA], 142040974 [TUBA], 142040975 [TUBA], 142041960 [TUBA], 142041963 [TUBA], 142043647 [TUBA]).
- TUBA1B group activates CDC42.
- CDC42 activates WHAMM/WAS.
- WHAMM/WAS binds ACTR2 group and ACTG1/ACTB/142039227 [ACTB_G1].
- ACTR2 group binds ACTG1/ACTB/142039227 [ACTB_G1].
- F11R binds F11R.
- F11R binds AFDN.
- AFDN binds TJP2.
- TJP2 binds RAPGEF2.
- F11R binds RAPGEF6 and TJP2.

## Genes
- CDK4 (142040969): cyclin-dependent kinase 4 [K02089; EC 2.7.11.22]
- PPP2R1A (142026130): serine/threonine-protein phosphatase 2A regulatory subunit A [K03456]
- PARD3 (142039502): partitioning defective 3 homolog isoform X1 [K04237]
- 142029950: protein kinase A [K04345; EC 2.7.11.11]
- PRKACB (142036105): protein kinase A [K04345; EC 2.7.11.11]
- PPP2R2D (142030447): serine/threonine-protein phosphatase 2A regulatory subunit B [K04354]
- PPP2R2C (142036992): serine/threonine-protein phosphatase 2A regulatory subunit B [K04354]
- PPP2R2A (142038289): serine/threonine-protein phosphatase 2A regulatory subunit B [K04354]
- PPP2R2B (142044282): serine/threonine-protein phosphatase 2A regulatory subunit B [K04354]
- PPP2CB (142035924): serine/threonine-protein phosphatase 2A catalytic subunit [K04382; EC 3.1.3.16]
- PPP2CA (142044434): serine/threonine-protein phosphatase 2A catalytic subunit [K04382; EC 3.1.3.16]
- RAC1 (142045342): Ras-related C3 botulinum toxin substrate 1 [K04392]
- CDC42 (142031011): cell division control protein 42 homolog [K04393]
- MAP3K5 (142034458): mitogen-activated protein kinase kinase kinase 5 [K04426; EC 2.7.11.25]
- MAP2K7 (142029951): mitogen-activated protein kinase kinase 7 [K04431; EC 2.7.12.2]
- MAPK8 (142030202): mitogen-activated protein kinase 8 isoform X1 [K04440; EC 2.7.11.24]
- 142033781: mitogen-activated protein kinase 8/9/10 (c-Jun N-terminal kinase) [K04440; EC 2.7.11.24]
- MAPK9 (142044440): mitogen-activated protein kinase 9 isoform X1 [K04440; EC 2.7.11.24]
- JUN (142035273): transcription factor Jun [K04448]
- CCND1 (142040400): G1/S-specific cyclin-D1 [K04503]
- RHOA (142042770): transforming protein RhoA [K04513]
- ROCK1 (142028980): Rho-associated protein kinase 1 [K04514; EC 2.7.11.39]
- PCNA (142038332): proliferating cell nuclear antigen [K04802]
- CACNA1D (142042961): voltage-dependent calcium channel L type alpha-1D [K04851]
- CFTR (142045520): cystic fibrosis transmembrane conductance regulator [K05031; EC 5.6.1.6]
- ERBB2 (142034744): receptor tyrosine-protein kinase erbB-2 [K05083; EC 2.7.10.1]
- MAGI1 (142042858): atrophin-1 interacting protein 3 (BAI1-associated protein 1) [K05631]
- ACTG1 (142038633): actin, cytoplasmic 2 isoform X1 [K05692]
- 142039227: actin beta/gamma 1 [K05692]
- ACTB (142045109): actin, cytoplasmic 1 isoform X1 [K05692]
- ACTN4 (142027277): actinin alpha 1/4 [K05699]
- ACTN1 (142032183): actinin alpha 1/4 [K05699]
- AFDN (142038199): afadin [K05702]
- SRC (142025649): proto-oncogene tyrosine-protein kinase Src isoform X1 [K05704; EC 2.7.10.2]
- ITGB1 (142039562): integrin beta-1 isoform X1 [K05719]
- TIAM1 (142033671): T-lymphoma invasion and metastasis-inducing protein 1 [K05731]
- WAS (142025892): Wiskott-Aldrich syndrome protein [K05747]
- ARPC5 (142035939): actin-related protein 2/3 complex subunit 5 [K05754]
- ARPC5L (142043837): actin-related protein 2/3 complex subunit 5-like protein [K05754]
- ARPC4 (142042827): actin-related protein 2/3 complex subunit 4 [K05755]
- ARPC3 (142037208): actin-related protein 2/3 complex subunit 3 [K05756]
- ARPC1A (142045336): actin-related protein 2/3 complex subunit 1A [K05757]
- ARPC1B (142045441): actin-related protein 2/3 complex subunit 1B [K05757]
- ARPC2 (142031370): actin-related protein 2/3 complex subunit 2 [K05758]
- RDX (142041308): radixin [K05762]
- MSN (142043414): moesin [K05763]
- PRKCI (142032590): protein kinase C iota type isoform X1 [K06069; EC 2.7.11.13]
- CLDN19 (142031009): claudin [K06087]
- 142031010: claudin [K06087]
- CLDN1 (142032692): claudin [K06087]
- 142032824: claudin [K06087]
- CLDN11 (142033305): claudin [K06087]
- CLDN16 (142033338): claudin [K06087]
- CLDN18 (142033373): claudin [K06087]
- CLDN3 (142033397): claudin [K06087]
- 142033398: claudin [K06087]
- 142033399: claudin [K06087]
- CLDN14 (142034013): claudin [K06087]
- 142034022: claudin [K06087]
- 142034023: claudin [K06087]
- CLDN25 (142034264): claudin [K06087]
- CLDN20 (142034508): claudin [K06087]
- CLDN23 (142036891): claudin [K06087]
- CLDN5 (142037291): claudin [K06087]
- 142037369: claudin [K06087]
- CLDN7 (142037752): claudin [K06087]
- 142037784: claudin [K06087]
- CLDN10 (142039403): claudin [K06087]
- CLDN12 (142040733): claudin [K06087]
- CLDN2 (142043214): claudin [K06087]
- CLDN34 (142044667): claudin [K06087]
- OCLN (142035614): occludin [K06088]
- F11R (142036916): junctional adhesion molecule 1 [K06089]
- PALS1 (142032165): MAGUK p55 subfamily member 5 [K06091]
- PATJ (142035280): InaD-like protein [K06092]
- PARD6B (142026316): partitioning defective 6 homolog beta [K06093]
- PARD6G (142028887): partitioning defective 6 homolog gamma [K06093]
- PARD6A (142036856): partitioning defective 6 homolog alpha [K06093]
- LLGL2 (142038776): lethal(2) giant larvae protein [K06094]
- LLGL1 (142045326): lethal(2) giant larvae protein [K06094]
- MPDZ (142027322): multiple PDZ domain protein [K06095]
- TJP3 (142035773): tight junction protein 3 [K06097]
- TJP2 (142027227): tight junction protein 2 [K06098]
- YBX3 (142042099): cold shock domain protein A [K06099]
- SYMPK (142027397): symplekin [K06100]
- CGN (142036927): cingulin [K06102]
- AMOTL2 (142032889): angiomotin like [K06104]
- AMOTL1 (142041352): angiomotin like [K06104]
- TJAP1 (142038044): tight junction protein 4 [K06105]
- 142029644: cortactin [K06106]
- CTTN (142040405): cortactin [K06106]
- RAB13 (142036315): Ras-related protein Rab-13 [K06109]
- VASP (142027326): vasodilator-stimulated phosphoprotein [K06274]
- JAM2 (142033687): junctional adhesion molecule 2 [K06735]
- JAM3 (142034145): junctional adhesion molecule 3 [K06785]
- IGSF5 (142034007): junctional adhesion molecule 4 [K06786]
- PRKAA1 (142026436): 5'-AMP-activated protein kinase, catalytic alpha subunit [K07198; EC 2.7.11.31]
- PRKAA2 (142035263): 5'-AMP-activated protein kinase, catalytic alpha subunit [K07198; EC 2.7.11.31]
- PRKAB2 (142035843): 5'-AMP-activated protein kinase, regulatory beta subunit [K07199]
- PRKAB1 (142037405): 5'-AMP-activated protein kinase, regulatory beta subunit [K07199]
- PRKAG3 (142031358): 5'-AMP-activated protein kinase, regulatory gamma subunit [K07200]
- PRKAG2 (142039048): 5'-AMP-activated protein kinase, regulatory gamma subunit [K07200]
- PRKAG1 (142040981): 5'-AMP-activated protein kinase, regulatory gamma subunit [K07200]
- STK11 (142035580): serine/threonine-protein kinase 11 [K07298; EC 2.7.11.1]
- 142029696: tubulin alpha [K07374]
- 142030463: tubulin alpha [K07374]
- 142031344: tubulin alpha [K07374]
- 142031345: tubulin alpha [K07374]
- 142032507: tubulin alpha [K07374]
- 142040974: tubulin alpha [K07374]
- 142040975: tubulin alpha [K07374]
- TUBA1B (142040976): tubulin alpha-1B chain [K07374]
- 142041960: tubulin alpha [K07374]
- 142041963: tubulin alpha [K07374]
- 142043647: tubulin alpha [K07374]
- RAB8A (142035691): ras-related protein Rab-8A [K07901]
- EZR (142034489): ezrin [K08007]
- RAPGEF2 (142031515): Rap guanine nucleotide exchange factor 2 [K08018]
- RAPGEF6 (142044168): Rap guanine nucleotide exchange factor 6 [K08020]
- RUNX1 (142033643): runt-related transcription factor 1 [K08367]
- GATA4 (142040746): GATA-binding protein 4 [K09183]
- HSPA4 (142044458): heat shock 70kDa protein 4 [K09489]
- MYL2 (142036432): myosin regulatory light chain 2, ventricular/cardiac muscle isoform [K10351]
- MYH10 (142038908): myosin-10 [K10352]
- MYH9 (142042016): myosin-9 [K10352]
- MYH11 (142045449): myosin-11 isoform X1 [K10352]
- NEDD4 (142039107): E3 ubiquitin-protein ligase NEDD4 isoform X1 [K10591; EC 2.3.2.26]
- DLG1 (142032718): disks large protein 1 [K12076]
- MYL6 (142041085): myosin light chain 6 [K12751]
- MYL9 (142045034): myosin regulatory light polypeptide 9 [K12755]
- 142028963: myosin regulatory light chain 12 [K12757]
- MYL12B (142028964): myosin regulatory light chain 12 [K12757]
- NEDD4L (142027344): E3 ubiquitin-protein ligase NEDD4-like isoform X1 [K13305; EC 2.3.2.26]
- NHERF1 (142038752): sodium/hydrogen exchange regulatory cofactor NHE-RF1 [K13365]
- SCRIB (142029392): protein scribble [K16175]
- 142033030: merlin [K16684]
- NF2 (142037439): merlin [K16684]
- AMOT (142043059): angiomotin [K16819]
- ACTR2 (142034397): actin-related protein 2 isoform X1 [K17260]
- MARVELD2 (142027024): MARVEL domain-containing protein 2 [K17291]
- ROCK2 (142040836): Rho-associated protein kinase 2 [K17388; EC 2.7.11.39]
- PRKCE (142037980): novel protein kinase C epsilon type [K18050; EC 2.7.11.13]
- ACTR3 (142031440): actin-related protein 3 [K18584]
- ACTR3B (142039082): actin-related protein 3B isoform X1 [K18584]
- PRKCZ (142030819): protein kinase C zeta type isoform X1 [K18952; EC 2.7.11.13]
- WHAMM (142039046): WASP homolog-associated protein with actin, membranes and microtubules [K20479]
- ARHGAP17 (142045363): Rho GTPase-activating protein 17 [K20638]
- ARHGEF18 (142035671): A-kinase anchor protein 18 [K21066]
- DLG3 (142043176): discs large protein 3 [K21098]
- MARVELD3 (142036504): MARVEL domain-containing protein 3 [K21099]
- 142042347: MARVEL domain-containing protein 3 [K21099]
- MPP4 (142031177): MAGUK p55 subfamily member 4 [K21109]
- CGNL1 (142039117): cingulin-like protein 1 [K21110]
- SYNPO (142044161): synaptopodin [K21112]
